# Cobalamin transport and metabolism - Sulfodiicoccus acidiphilus
KEGG pathway sacd04980
Organism: Sulfodiicoccus acidiphilus (Prokaryotes > Archaea > Thermoproteota > Sulfodiicoccus)
The steps and any description are KEGG's general ones. This genome's genes are matched to them by orthology.
Class: Organismal Systems > Digestive system

Interactions and regulation (reference wiring, genes placed by orthology):
  HS1genome_0913 [MMAB]/HS1genome_2378 [MMAB] activates Cob(II)alamin by binding.
  Cobamide coenzyme binds HS1genome_0695 [MMAA].

Genes:
  HS1genome_0913: ATP:cob(I)alamin adenosyltransferase [K00798; EC 2.5.1.17]
  HS1genome_2378: ATP:cob(I)alamin adenosyltransferase [K00798; EC 2.5.1.17]
  HS1genome_0695: methylmalonyl Co-A mutase-associated GTPase MeaB [K07588; EC 3.6.5.-]
